Organism: Homo sapiens
Evidence: text mining, prediction, high-throughput screens or automatic expansion of pathway diagrams; not curated as such by hand

Text-mined or predicted regulation:
Transcription factors without a cited paper, each regulates transcription of [this gene product]: CEBPA, PRDM14, SOX2, TAL1 [PAZAR, DoRothEA confidence D]; CTCF [ENCODE-proximal]; TEAD2 [ReMap, DoRothEA confidence D]

Target: GLIPR1L1
Identifier: Q6UWM5
Protein name: GLIPR1-like protein 1